One subsystem of AGORA2 Selenomonas flueggei ATCC 43531, a genome-scale metabolic model of Selenomonas flueggei ATCC 43531, version 2.01: 23 reactions and 12 genes.

- ATP + Cobinamide + proton ⇌ Adenosyl cobinamide + triphosphate(5-) in the cytosol. Cobinamide adenyltransferase (EC 2.5.1.17), encoded by HMPREF0908_RS00520 or HMPREF0908_RS00555. MetaNetX MNXR81868.
- Adenosyl cobinamide + ATP → Adenosyl cobinamide phosphate + ADP + proton in the cytosol. Adenosyl cobinamide kinase (EC 2.7.1.156), encoded by HMPREF0908_RS09775. MetaNetX MNXR81559.
- Adenosyl cobinamide phosphate + GTP + proton → Adenosine-GDP-cobinamide + Diphosphate in the cytosol. Adenosyl cobinamide phosphate guanyltransferase (EC 2.7.1.156), encoded by HMPREF0908_RS09775. MetaNetX MNXR356.
- Adenosine-GDP-cobinamide + N1-(alpha-D-ribosyl)-5,6-dimethylbenzimidazole → Adenosylcobalamin + GMP + proton in the cytosol. Adenosylcobalamin 5-phosphate synthase (EC 3.1.3.73), encoded by HMPREF0908_RS09760. MetaNetX MNXR81563.
- Adenosyl cobinamide + GTP → Adenosyl cobinamide phosphate + GDP + proton in the cytosol. Adenosyl cobinamide kinase (GTP) (EC 2.7.1.156), encoded by HMPREF0908_RS09775. MetaNetX MNXR85460.
- cobalt-precorrin 8 ⇌ Cobyrinate in the cytosol. precorrin-8X methylmutase (EC 5.4.1.2), encoded by HMPREF0908_RS09785. MetaNetX MNXR82041.
- 2 S-Adenosyl-L-methionine + Coproporphyrinogen III → 2 Carbon dioxide + 2 5-Deoxyadenosine + 2 L-methionine + Protoporphyrinogen IX in the cytosol. Oxygen Independent coproporphyrinogen-III oxidase (EC 1.3.99.22), no gene assigned. MetaNetX MNXR1273.
- ATP + Cob(I)yrinate a,c diamide + proton → Adenosyl cobyrinate diamide + triphosphate(5-) in the cytosol. cob(I)yrinic acid a,c-diamide adenosyltransferase (EC 2.5.1.17), encoded by HMPREF0908_RS00555 or HMPREF0908_RS00520. MetaNetX MNXR82082.
- Adenosyl cobyrinate diamide + 4 ATP + 4 L-glutamine + 4 Water → adenosyl-cobyric acid + 4 ADP + 4 L-glutamate + 4 proton + 4 hydrogenphosphate in the cytosol. adenosylcobyric acid synthase (glutamine-hydrolysing) (EC 6.3.5.10), encoded by HMPREF0908_RS09770. MetaNetX MNXR81554.
- adenosyl-cobyric acid + 1-Aminopropan-2-ol + ATP → Adenosyl cobinamide + ADP + proton + hydrogenphosphate in the cytosol. adenosylcobinamide-phosphate synthase (EC 6.3.1.10), encoded by HMPREF0908_RS09765. MetaNetX MNXR81553.
- adenosyl-cobyric acid + D-1-Aminopropan-2-ol O-phosphate + ATP → Adenosyl cobinamide phosphate + ADP + proton + hydrogenphosphate in the cytosol. adenosylcobinamide-phosphate synthase (EC 6.3.1.10), encoded by HMPREF0908_RS09765. MetaNetX MNXR469.
- S-Adenosyl-L-methionine + Precorrin 3B → S-Adenosyl-L-homocysteine + 3 proton + Precorrin 4 in the cytosol. precorrin-3B C17-methyltransferase (EC 2.1.1.131), encoded by HMPREF0908_RS09795. MetaNetX MNXR4114.
- S-Adenosyl-L-methionine + Precorrin 1 ⇌ S-Adenosyl-L-homocysteine + dihydrosirohydrochlorin in the cytosol. S adenosyl L methionine precorrin 1 C methyltransferase, encoded by HMPREF0908_RS00245. MetaNetX MNXR6043.
- S-Adenosyl-L-methionine + Uroporphyrinogen III ⇌ S-Adenosyl-L-homocysteine + proton + Precorrin 1 in the cytosol. S adenosyl L methionine uroporphyrinogen III C methyltransferase, encoded by HMPREF0908_RS00245. MetaNetX MNXR5475.
- S-Adenosyl-L-methionine + dihydrosirohydrochlorin → S-Adenosyl-L-homocysteine + proton + Precorrin 3 A in the cytosol. precorrin-2 C20-methyltransferase (EC 2.1.1.130), encoded by HMPREF0908_RS05080. MetaNetX MNXR4115.
- S-Adenosyl-L-methionine + Precorrin 4 → S-Adenosyl-L-homocysteine + proton + Precorrin 5 in the cytosol. precorrin-4 C11-methyltransferase (EC 2.1.1.133), encoded by HMPREF0908_RS09805. MetaNetX MNXR4113.
- proton + Precorrin 8 → Hydrogenobyrinate in the cytosol. precorrin-8X methylmutase (EC 5.4.1.2), encoded by HMPREF0908_RS09785. MetaNetX MNXR83577.
- N1-(5-Phospho-alpha-D-ribosyl)-5,6-dimethylbenzimidazole + Water → hydrogenphosphate + N1-(alpha-D-ribosyl)-5,6-dimethylbenzimidazole in the cytosol. alpha-ribazole 5-phosphate phosphatase (EC 3.1.3.-), no gene assigned. MetaNetX MNXR4671.
- Co2+ + sirohydrochlorin → cobalt-precorrin 2 + proton in the cytosol. sirohydrochlorin cobaltochelatase, irreversible (EC 4.99.1.3), encoded by HMPREF0908_RS07775. MetaNetX MNXR85382.
- S-Adenosyl-L-methionine + cobalt-precorrin 2 → S-Adenosyl-L-homocysteine + cobalt-precorrin 3 + proton in the cytosol. precorrin-2 C20-methyltransferase (EC 2.1.1.130), encoded by HMPREF0908_RS05080. MetaNetX MNXR82029.
- S-Adenosyl-L-methionine + cobalt-precorrin 3 → S-Adenosyl-L-homocysteine + cobalt-precorrin 4 in the cytosol. precorrin-3B C17-methyltransferase (EC 2.1.1.131), encoded by HMPREF0908_RS09795. MetaNetX MNXR68567.
- S-Adenosyl-L-methionine + cobalt-precorrin 4 → S-Adenosyl-L-homocysteine + cobalt-precorrin 5 + proton in the cytosol. precorrin-4 C11-methyltransferase (EC 2.1.1.133), encoded by HMPREF0908_RS09805. MetaNetX MNXR68568.
- Fe2+ + sirohydrochlorin → 3 proton + Siroheme in the cytosol. sirohydrochlorin ferrochelatase (EC 2.1.1.107, 1.3.1.76, 4.99.1.4), encoded by HMPREF0908_RS07775. MetaNetX MNXR69900.

Genes: HMPREF0908_RS09775, HMPREF0908_RS09765, HMPREF0908_RS09770, HMPREF0908_RS09760, HMPREF0908_RS00520, HMPREF0908_RS00555, HMPREF0908_RS05080, HMPREF0908_RS09795, HMPREF0908_RS09805, HMPREF0908_RS09785, HMPREF0908_RS00245, HMPREF0908_RS07775

Subsystem: Vitamin B12 metabolism